Protoheme biosynthesis in Aspergillus uvarum CBS 121591

Class: Porphyrin-containing compound metabolism. Proteins placed by automatic annotation (unreviewed entries).

Sub-pathway: protoheme from protoporphyrin-IX
Step 1 of 1: protoporphyrin ferrochelatase (EC 4.98.1.1). Genes: BO82DRAFT_107506 (A0A319C3C0)
  heme b + 2 H(+) = protoporphyrin IX + Fe(2+) [RHEA:22584]
